Dimethylallyl diphosphate biosynthesis in Phytophthora palmivora

Class: Isoprenoid biosynthesis. Proteins placed by automatic annotation (unreviewed entries).

Other members. Genes: PHPALM_12060 (A0A2P4Y0Q2)
